# Taurine and hypotaurine metabolism - Spirosoma pollinicola
KEGG pathway spir00430
Organism: Spirosoma pollinicola (Prokaryotes > Bacteria > Bacteroidota > Spirosoma)
Genes are placed on KEGG's reference pathway by orthology. The organism may not use every step.
Class: Metabolism > Metabolism of other amino acids

Reactions:
Acetyl phosphate <=> Acetate. ATP + Acetate <=> ADP + Acetyl phosphate (R00315, EC 2.7.2.1). Catalysed by acetate kinase: CWM47_22005.
2-Oxoglutarate + Taurine => L-Glutamate + Sulfoacetaldehyde. Taurine + 2-Oxoglutarate <=> Sulfoacetaldehyde + L-Glutamate (R01684, EC 2.6.1.55). Catalysed by taurine---2-oxoglutarate transaminase: CWM47_14425.
Taurine => 5-L-Glutamyl-taurine. (5-L-Glutamyl)-peptide + Taurine <=> Peptide + 5-L-Glutamyl-taurine (R01687, EC 2.3.2.2). Catalysed by gamma-glutamyltranspeptidase / glutathione hydrolase: ggt (CWM47_18965), ggt (CWM47_23555).
L-Alanine <=> Pyruvate. L-Alanine + NAD+ + H2O <=> Pyruvate + Ammonia + NADH + H+ (R00396, EC 1.4.1.1). Catalysed by alanine dehydrogenase: CWM47_18195, ald (CWM47_25830).
